# alpha-Linolenic acid metabolism - Mycolicibacterium anyangense
KEGG pathway many00592
Organism: Mycolicibacterium anyangense (Prokaryotes > Bacteria > Actinomycetota > Mycolicibacterium)
The steps and any description are KEGG's general ones. This genome's genes are matched to them by orthology.
Class: Metabolism > Lipid metabolism

Reactions
- OPC8-CoA => trans-2-Enoyl-OPC8-CoA. OPC8-CoA + FAD <=> trans-2-Enoyl-OPC8-CoA + FADH2 (R07888, EC 1.3.3.6). Catalysed by acyl-CoA oxidase: MANY_19630.
- 3-Oxo-OPC8-CoA => OPC6-CoA. OPC6-CoA + Acetyl-CoA <=> CoA + 3-Oxo-OPC8-CoA (R07891, EC 2.3.1.16). Catalysed by acetyl-CoA acyltransferase: fadA_1 (MANY_01770), MANY_04890, MANY_08790, MANY_09490, MANY_22120, MANY_26600, ltp1 (MANY_27630), MANY_32720, MANY_32880, fadA_3 (MANY_39180).
- OPC6-CoA => trans-2-Enoyl-OPC6-CoA. OPC6-CoA + FAD <=> trans-2-Enoyl-OPC6-CoA + FADH2 (R07892, EC 1.3.3.6). Catalysed by acyl-CoA oxidase: MANY_19630.
- 3-Oxo-OPC6-CoA => OPC4-CoA. OPC4-CoA + Acetyl-CoA <=> CoA + 3-Oxo-OPC6-CoA (R07895, EC 2.3.1.16). Catalysed by acetyl-CoA acyltransferase: fadA_1, MANY_04890, MANY_08790, MANY_09490, MANY_22120, MANY_26600, ltp1, MANY_32720, MANY_32880, fadA_3.
- OPC4-CoA => trans-2-Enoyl-OPC4-CoA. OPC4-CoA + FAD <=> trans-2-Enoyl-OPC4-CoA + FADH2 (R07896, EC 1.3.3.6). Catalysed by acyl-CoA oxidase: MANY_19630.
- 3-Oxo-OPC4-CoA => (+)-7-Isojasmonic acid CoA. (+)-7-Isojasmonic acid CoA + Acetyl-CoA <=> CoA + 3-Oxo-OPC4-CoA (R07899, EC 2.3.1.16). Catalysed by acetyl-CoA acyltransferase: fadA_1, MANY_04890, MANY_08790, MANY_09490, MANY_22120, MANY_26600, ltp1, MANY_32720, MANY_32880, fadA_3.
